A KEGG organism pathway
Organism: Pseudomonas tolaasii (Prokaryotes > Bacteria > other Gammaproteobacteria > Pseudomonas)
The steps and any description are KEGG's general ones. This genome's genes are matched to them by orthology.

## Reaction sequence 1 (genes listed for only part of it)
Step 1: L-Glutamate => 4-Aminobutanoate. Reaction R00261. No gene is listed for this step.
Step 2: 4-Aminobutanoate <=> Succinate semialdehyde. 4-Aminobutanoate + 2-Oxoglutarate <=> Succinate semialdehyde + L-Glutamate (R01648, EC 2.6.1.19). Catalysed by 4-aminobutyrate aminotransferase / (S)-3-amino-2-methylpropionate transaminase / 5-aminovalerate transaminase: I7845_05595; 5-aminovalerate/4-aminobutyrate aminotransferase: gabT (I7845_00945).
Step 3: Succinate semialdehyde => Succinate. Succinate semialdehyde + NAD+ + H2O <=> Succinate + NADH + H+ (R00713, EC 1.2.1.16, 1.2.1.24). Catalysed by succinate-semialdehyde dehydrogenase / glutarate-semialdehyde dehydrogenase: I7845_27395, gabD (I7845_00940), I7845_13325, I7845_15645; succinate-semialdehyde dehydrogenase: I7845_19345. Alternatively: Succinate semialdehyde + NADP+ + H2O <=> Succinate + NADPH + H+ (R00714, EC 1.2.1.16, 1.2.1.79). Catalysed by succinate-semialdehyde dehydrogenase / glutarate-semialdehyde dehydrogenase: I7845_27395, gabD, I7845_13325, I7845_15645; succinate-semialdehyde dehydrogenase: I7845_19345.

## Further reactions
  L-Glutamate <=> Ammonia + 2-Oxoglutarate. L-Glutamate + NAD+ + H2O <=> 2-Oxoglutarate + Ammonia + NADH + H+ (R00243, EC 1.4.1.2). Catalysed by glutamate dehydrogenase: I7845_12810.
  L-Glutamate <=> Ammonia + 2-Oxoglutarate. L-Glutamate + NADP+ + H2O <=> 2-Oxoglutarate + Ammonia + NADPH + H+ (R00248, EC 1.4.1.13, 1.4.1.4). Catalysed by glutamate dehydrogenase (NADP+): gdhA (I7845_25020); glutamate synthase (NADPH) large chain: gltB (I7845_02130); glutamate synthase (NADPH) small chain: I7845_02135.
  L-Glutamine + 2-Oxoglutarate => L-Glutamate. 2 L-Glutamate + NADP+ <=> L-Glutamine + 2-Oxoglutarate + NADPH + H+ (R00114, EC 1.4.1.13). Catalysed by glutamate synthase (NADPH) large chain: gltB; glutamate synthase (NADPH) small chain: I7845_02135.
  L-Glutamate => L-Glutamine. ATP + L-Glutamate + Ammonia <=> ADP + Orthophosphate + L-Glutamine (R00253, EC 6.3.1.2). Catalysed by glutamine synthetase: I7845_27600, I7845_27610, glnA (I7845_01795), I7845_07470, I7845_10480, I7845_11355.
  L-Glutamine => Ammonia + L-Glutamate. L-Glutamine + H2O <=> L-Glutamate + Ammonia (R00256, EC 3.5.1.2, 3.5.1.38, 6.3.5.5). Catalysed by glutaminase: glsB (I7845_16315); carbamoyl-phosphate synthase large subunit: carB (I7845_24840); carbamoyl-phosphate synthase small subunit: carA (I7845_24845); glutamin-(asparagin-)ase: I7845_19005.
  L-Glutamine => Carbamoyl phosphate. 2 ATP + L-Glutamine + HCO3- + H2O <=> 2 ADP + Orthophosphate + L-Glutamate + Carbamoyl phosphate (R00575, EC 6.3.5.5). Catalysed by carbamoyl-phosphate synthase large subunit: carB; carbamoyl-phosphate synthase small subunit: carA.
  L-Glutamine => D-Glucosamine 6-phosphate. L-Glutamine + D-Fructose 6-phosphate <=> L-Glutamate + D-Glucosamine 6-phosphate (R00768, EC 2.6.1.16). Catalysed by glutamine---fructose-6-phosphate transaminase (isomerizing): I7845_19100, I7845_23645, glmS (I7845_28880).
  L-Glutamine => 5-Phosphoribosylamine. 5-Phosphoribosylamine + Diphosphate + L-Glutamate <=> L-Glutamine + 5-Phospho-alpha-D-ribose 1-diphosphate + H2O (R01072, EC 2.4.2.14). Catalysed by amidophosphoribosyltransferase: purF (I7845_19185).
  (S)-1-Pyrroline-5-carboxylate <=> L-Glutamate. (S)-1-Pyrroline-5-carboxylate + NAD+ + 2 H2O <=> L-Glutamate + NADH + H+ (R00707, EC 1.2.1.88). Catalysed by RHH-type transcriptional regulator, proline utilization regulon repressor / proline dehydrogenase / delta 1-pyrroline-5-carboxylate dehydrogenase: putA (I7845_02320).
  (S)-1-Pyrroline-5-carboxylate <=> L-Glutamate. (S)-1-Pyrroline-5-carboxylate + NADP+ + 2 H2O <=> L-Glutamate + NADPH + H+ (R00708, EC 1.2.1.88). Catalysed by RHH-type transcriptional regulator, proline utilization regulon repressor / proline dehydrogenase / delta 1-pyrroline-5-carboxylate dehydrogenase: putA.
  L-Alanine <=> Pyruvate. L-Alanine + 2-Oxoglutarate <=> Pyruvate + L-Glutamate (R00258, EC 2.6.1.2). Catalysed by alanine-synthesizing transaminase: I7845_08465.
  L-Aspartate <=> Oxaloacetate. L-Aspartate + 2-Oxoglutarate <=> Oxaloacetate + L-Glutamate (R00355, EC 2.6.1.1). Catalysed by aspartate aminotransferase: I7845_19840, I7845_10285, I7845_13200; aspartate aminotransferase: I7845_20640.
  L-Aspartate => Oxaloacetate. L-Aspartate + H2O + Oxygen <=> Oxaloacetate + Ammonia + Hydrogen peroxide (R00357, EC 1.4.3.16). Catalysed by L-aspartate oxidase: nadB (I7845_07225).
  L-Asparagine => L-Aspartate. L-Asparagine + H2O <=> L-Aspartate + Ammonia (R00485, EC 3.5.1.1, 3.5.1.38). Catalysed by L-asparaginase: I7845_28575; glutamin-(asparagin-)ase: I7845_19005.
  L-Aspartate => Fumarate. L-Aspartate <=> Fumarate + Ammonia (R00490, EC 4.3.1.1). Catalysed by aspartate ammonia-lyase: aspA (I7845_28565).
  L-Aspartate <=> D-Aspartate (R00491, EC 5.1.1.13). Catalysed by aspartate racemase: I7845_19850.
  L-Aspartate <=> L-Asparagine. ATP + L-Aspartate + L-Glutamine + H2O <=> AMP + Diphosphate + L-Asparagine + L-Glutamate (R00578, EC 6.3.5.4). Catalysed by asparagine synthase (glutamine-hydrolysing): I7845_19970, asnB (I7845_08120).
  L-Aspartate => N6-(1,2-Dicarboxyethyl)-AMP. GTP + IMP + L-Aspartate <=> GDP + Orthophosphate + N6-(1,2-Dicarboxyethyl)-AMP (R01135, EC 6.3.4.4). Catalysed by adenylosuccinate synthase: I7845_02710.
  N6-(1,2-Dicarboxyethyl)-AMP => Fumarate. N6-(1,2-Dicarboxyethyl)-AMP <=> Fumarate + AMP (R01083, EC 4.3.2.2). Catalysed by adenylosuccinate lyase: purB (I7845_17630).
  L-Aspartate => N-Carbamoyl-L-aspartate. Carbamoyl phosphate + L-Aspartate <=> Orthophosphate + N-Carbamoyl-L-aspartate (R01397, EC 2.1.3.2). Catalysed by aspartate carbamoyltransferase catalytic subunit: I7845_27095.
  L-Aspartate => N-(L-Arginino)succinate. ATP + L-Citrulline + L-Aspartate <=> AMP + Diphosphate + N-(L-Arginino)succinate (R01954, EC 6.3.4.5). Catalysed by argininosuccinate synthase: I7845_05740.
  N-(L-Arginino)succinate => Fumarate. N-(L-Arginino)succinate <=> Fumarate + L-Arginine (R01086, EC 4.3.2.1). Catalysed by argininosuccinate lyase: argH (I7845_22305), argH (I7845_27985), argH (I7845_14725), I7845_16030.

## Compounds on the reference map, across all species
Ammonia; Pyruvate; L-Glutamate; 2-Oxoglutarate; Oxaloacetate; L-Alanine; Succinate; L-Aspartate; L-Glutamine; Fumarate; L-Asparagine; Citrate; Carbamoyl phosphate; Succinate semialdehyde; 4-Aminobutanoate; D-Glucosamine 6-phosphate; D-Aspartate; N-Carbamoyl-L-aspartate; 2-Oxoglutaramate; N-Acetyl-L-aspartate; 2-Oxosuccinamate; 5-Phosphoribosylamine; N-(L-Arginino)succinate; N6-(1,2-Dicarboxyethyl)-AMP; (S)-1-Pyrroline-5-carboxylate; N-Acetylaspartylglutamate; beta-Citryl-L-glutamate; N-Acetylaspartylglutamylglutamate

The pathway described above: Alanine, aspartate and glutamate metabolism - Pseudomonas tolaasii
KEGG pathway ptol00250
Class: Metabolism > Amino acid metabolism

## Related pathways
  Glycolysis / Gluconeogenesis; Citrate cycle (TCA cycle); Arginine biosynthesis; Purine metabolism; Pyrimidine metabolism; Glycine, serine and threonine metabolism; Monobactam biosynthesis; Lysine biosynthesis; Arginine and proline metabolism; Histidine metabolism; beta-Alanine metabolism; Cyanoamino acid metabolism; D-Amino acid metabolism; Glutathione metabolism; Amino sugar and nucleotide sugar metabolism; Pyruvate metabolism; Glyoxylate and dicarboxylate metabolism; Butanoate metabolism; C5-Branched dibasic acid metabolism; Nicotinate and nicotinamide metabolism; Pantothenate and CoA biosynthesis; Porphyrin metabolism; Nitrogen metabolism
